Urate degradation in Catellatospora bangladeshensis

Class: Purine metabolism. Proteins placed by automatic annotation (unreviewed entries).

Sub-pathway: (S)-allantoin from urate
Step 1 of 3: factor independent urate hydroxylase (EC 1.7.3.3). Genes: Cba03nite_32640 (A0A8J3JN00)
  urate + O2 + H2O = 5-hydroxyisourate + H2O2 [RHEA:21368]
